MapMan bin: Multi-process regulation > UPR (Unfolded Protein Response) signalling
Species: Digitaria exilis
Database: MapMan bin assignment (PLAZA 5.0)
Identifier: 27.11
Parent bin: Multi-process regulation
Child terms with annotated genes: Multi-process regulation > UPR (Unfolded Protein Response) signalling > IRE1-bZIP60 pathway (33); Multi-process regulation > UPR (Unfolded Protein Response) signalling > S1P/S2P-bZIP17/28 pathway (15)

Multi-process regulation > UPR (Unfolded Protein Response) signalling > IRE1-bZIP60 pathway (33):
- Dexi1A01G0007570
- Dexi2A01G0001430
- Dexi2A01G0006550
- Dexi2A01G0006560
- Dexi2A01G0006570
- Dexi2A01G0034900
- Dexi2A01G0034910
- Dexi2A01G0034920
- Dexi2A01G0034930
- Dexi2A01G0034940
- Dexi2A01G0034950
- Dexi2B01G0001380
- Dexi2B01G0006060
- Dexi2B01G0006070
- Dexi2B01G0006080
- Dexi2B01G0033620
- Dexi2B01G0033630
- Dexi2B01G0033640
- Dexi2B01G0033650
- Dexi2B01G0033660
- Dexi2B01G0033670
- Dexi2B01G0033680
- Dexi3A01G0015910
- Dexi3A01G0032480
- Dexi4A01G0017860
- Dexi4B01G0017480
- Dexi5A01G0002220
- Dexi5B01G0002300
- Dexi5B01G0022090
- Dexi8B01G0016000
- DexiUA01G0000550
- DexiUA01G0016130
- DexiUA01G0021350

Multi-process regulation > UPR (Unfolded Protein Response) signalling > S1P/S2P-bZIP17/28 pathway (15):
- DexiUA01G0016350
- Dexi4B01G0006150
- Dexi4B01G0000360
- Dexi4B01G0000310
- Dexi2A01G0035050
- Dexi5A01G0022040
- Dexi4A01G0000300
- Dexi5B01G0022140
- Dexi4A01G0004770
- DexiUA01G0010800
- Dexi1B01G0000520
- Dexi1A01G0000620
- Dexi3B01G0024630
- Dexi3A01G0023950
- Dexi2B01G0033790
